NAD(+) biosynthesis in Nanchangia anserum

Class: Cofactor biosynthesis. Proteins placed by automatic annotation (unreviewed entries).

Sub-pathway: nicotinate D-ribonucleotide from nicotinate
Step 1 of 1: nicotinate phosphoribosyltransferase (EC 6.3.4.21). Genes: H8R10_01650 (A0A8I0KQZ9)
  5-phospho-alpha-D-ribose 1-diphosphate + nicotinate + ATP + H2O = nicotinate beta-D-ribonucleotide + ADP + phosphate + diphosphate [RHEA:36163]

Sub-pathway: deamido-NAD(+) from nicotinate D-ribonucleotide
Step 1 of 1: nicotinate-nucleotide adenylyltransferase (EC 2.7.7.18). Genes: nadD (H8R10_08140, A0A8I0GDX9)
  nicotinate beta-D-ribonucleotide + ATP + H(+) = deamido-NAD(+) + diphosphate [RHEA:22860]

Sub-pathway: NAD(+) from deamido-NAD(+) (L-Gln route)
Step 1 of 1: NAD(+) synthase (glutamine-hydrolyzing) (EC 6.3.5.1). Genes: nadE (H8R10_07150, A0A8I0GC10)
  deamido-NAD(+) + L-glutamine + ATP + H2O = L-glutamate + AMP + diphosphate + NAD(+) + H(+) [RHEA:24384]
